RNA polymerase - Mycoplasmopsis synoviae 53
KEGG pathway msy03020
Organism: Mycoplasmopsis synoviae 53 (Prokaryotes > Bacteria > Mycoplasmatota > Mycoplasmopsis)
The steps and any description are KEGG's general ones. This genome's genes are matched to them by orthology.
Class: Genetic Information Processing > Transcription

Genes:
rpoA (MS53_0574): DNA-directed RNA polymerase subunit alpha [K03040; EC 2.7.7.6]
rpoB (MS53_0485): DNA-directed RNA polymerase subunit beta [K03043; EC 2.7.7.6]
rpoC (MS53_0484): DNA-directed RNA polymerase subunit beta' [K03046; EC 2.7.7.6]
